MapMan bin: RNA biosynthesis > DNA-dependent RNA polymerase (Pol) complexes > Pol I catalytic subunits
Species: Ostreococcus lucimarinus
Database: MapMan bin assignment (Mercator4 X4, Ensembl Plants 39)
Identifier: 15.1.1
Parent bin: RNA biosynthesis > DNA-dependent RNA polymerase (Pol) complexes
Child terms with annotated genes: RNA biosynthesis > DNA-dependent RNA polymerase (Pol) complexes > Pol I catalytic subunits > subunit 1 (1); RNA biosynthesis > DNA-dependent RNA polymerase (Pol) complexes > Pol I catalytic subunits > subunit 2 (1)

RNA biosynthesis > DNA-dependent RNA polymerase (Pol) complexes > Pol I catalytic subunits > subunit 1 (1):
OSTLU_43496

RNA biosynthesis > DNA-dependent RNA polymerase (Pol) complexes > Pol I catalytic subunits > subunit 2 (1):
Acr2
